Cyberlindnera_fabianii (ruokokoski/metabolic-NN): Pyrimidine metabolism
Organism: Petasospora fabianii
65 reactions and 53 genes.
The model file names no subsystems; reactions are grouped by the subsystem or pathway that their identifiers have in BiGG, VMH, KEGG or MetaCyc, so a group may be only a fragment of its pathway.

reaction | equation | compartment | EC | gene rule | PMID
UMP/CMP kinase (2.7.4.14|2.7.4.4) | ATP(4-) + UMP(2-) => ADP(3-) + UDP(3-) | mitochondrion | 2.7.4.14, 2.7.4.4 | - | -
ATP:UDP phosphotransferase (2.7.4.6) | ATP(4-) + UDP(3-) <=> ADP(3-) + UTP(4-) | mitochondrion | 2.7.4.6 | - | -
ATP:dTMP phosphotransferase (2.7.4.9|2.7.4.12) | ATP(4-) + dTMP(2-) <=> ADP(3-) + dTDP(3-) | mitochondrion | 2.7.4.9, 2.7.4.12 | - | -
ATP:dUMP phosphotransferase (2.7.4.4|2.7.4.9) | ATP(4-) + dUMP(2-) <=> dUDP(3-) + ADP(3-) | mitochondrion | 2.7.4.4, 2.7.4.9 | - | -
dTDP phosphohydrolase (3.6.1.5) | dTDP(3-) + H2O => dTMP(2-) + H+ + phosphate | mitochondrion | 3.6.1.5 | - | -
dUTP nucleotidohydrolase (3.6.1.9|3.6.1.19|3.6.1.23) | dUTP(4-) + H2O => dUMP(2-) + H+ + diphosphate(3-) | cytosol | 3.6.1.9, 3.6.1.19, 3.6.1.23 | A0A061B0F1 or A0A061AW79 or A0A1V2LD01 or A0A061ATA3 | -
5.10-Methylenetetrahydrofolate:dUMP C-methyltransferase (2.1.1.45) | dUMP(2-) + (6R)-5,10-methylenetetrahydrofolate(2-) => dihydrofolate(2-) + dTMP(2-) | cytosol | 2.1.1.45 | A0A061BDN2 | -
ATP:dTMP phosphotransferase (2.7.4.9|2.7.4.12) | ATP(4-) + dTMP(2-) <=> ADP(3-) + dTDP(3-) | cytosol | 2.7.4.9, 2.7.4.12 | A0A061AN41 or A0A061ALZ5 | -
ATP:dUMP phosphotransferase (2.7.4.4|2.7.4.9) | ATP(4-) + dUMP(2-) <=> ADP(3-) + dUDP(3-) | cytosol | 2.7.4.4, 2.7.4.9 | A0A061AN41 or A0A061ALZ5 | -
ATP:dTDP phosphotransferase (2.7.4.6) | ATP(4-) + dTDP(3-) <=> ADP(3-) + dTTP(4-) | cytosol | 2.7.4.6 | - | -
ATP:dCDP phosphotransferase (2.7.4.6) | ATP(4-) + dCDP(3-) <=> ADP(3-) + dCTP(4-) | cytosol | 2.7.4.6 | - | -
dCTP:uridine 5'-phosphotransferase (2.7.1.48) | dCTP(4-) + uridine => dCDP(3-) + H+ + UMP(2-) | cytosol | 2.7.1.48 | A0A1V2LBT0 or A0A1V2LEC1 or A0A061AFC5 or A0A061B530 or A0A061AM21 or A0A1V2L1J5 or A0A1V2LF68 | -
dCDP nucleotidohydrolase (3.6.1.12) | dCDP(3-) + H2O => dCMP(2-) + H+ + phosphate | cytosol | 3.6.1.12 | - | -
ATP:dCMP phosphotransferase (2.7.4.14|2.7.4.25) | ATP(4-) + dCMP(2-) => ADP(3-) + dCDP(3-) | cytosol | 2.7.4.14, 2.7.4.25 | A0A061B0N6 | -
dCMP aminohydrolase (3.5.4.12) | dCMP(2-) + H2O + H+ => dUMP(2-) + ammonium | cytosol | 3.5.4.12 | A0A1V2L797 or A0A061AXP4 | -
dUTP:uridine 5'-phosphotransferase (2.7.1.48) | dUTP(4-) + uridine <=> dUDP(3-) + H+ + UMP(2-) | cytosol | 2.7.1.48 | A0A1V2LBT0 or A0A1V2LEC1 or A0A061AFC5 or A0A061B530 or A0A061AM21 or A0A1V2L1J5 or A0A1V2LF68 | -
UMP/CMP kinase (2.7.4.14|2.7.4.4) | ATP(4-) + UMP(2-) => ADP(3-) + UDP(3-) | cytosol | 2.7.4.14, 2.7.4.4 | A0A061B0N6 | -
2'-Deoxyuridine 5'-diphosphate:oxidized-thioredoxin 2'-oxidoreductase (1.17.4.1) | 2 H+ + reduced thioredoxin + UDP(3-) => dUDP(3-) + H2O + oxidized thioredoxin | cytosol | 1.17.4.1 | A0A061BAI1 or A0A1V2L4C2 or A0A1V2L2P1 or A0A061BCB2 or A0A061AUK3 | -
NADPH:oxidized-thioredoxin oxidoreductase (1.8.1.9) | NADPH(4-) + oxidized thioredoxin => H+ + NADP(3-) + reduced thioredoxin | cytosol | 1.8.1.9 | A0A061AU43 | -
2'-Deoxycytidine diphosphate:oxidized-thioredoxin 2'-oxidoreductase (1.17.4.1) | CDP(3-) + 2 H+ + reduced thioredoxin => dCDP(3-) + H2O + oxidized thioredoxin | cytosol | 1.17.4.1 | A0A061BAI1 or A0A1V2L4C2 or A0A1V2L2P1 or A0A061BCB2 or A0A061AUK3 | -
2'-Deoxyuridine 5'-triphosphate:oxydized-thioredoxin 2'-oxidoreductase (1.17.4.2) | CTP(4-) + 2 H+ + reduced thioredoxin => dCTP(4-) + H2O + oxidized thioredoxin | cytosol | 1.17.4.2 | - | -
dCTP:cytidine 5'-phosphotransferase (2.7.1.48) | cytidine + dCTP(4-) => CMP(2-) + dCDP(3-) + H+ | cytosol | 2.7.1.48 | A0A1V2LBT0 or A0A1V2LEC1 or A0A061AFC5 or A0A061B530 or A0A061AM21 or A0A1V2L1J5 or A0A1V2LF68 | -
ATP:CMP phosphotransferase (2.7.4.14|2.7.4.25) | ATP(4-) + CMP(2-) => ADP(3-) + CDP(3-) | cytosol | 2.7.4.14, 2.7.4.25 | A0A061B0N6 | -
CDP phosphohydrolase (3.6.1.5) | CDP(3-) + H2O => CMP(2-) + H+ + phosphate | cytosol | 3.6.1.5 | A0A061BAS0 or A0A061B9N2 or A0A1V2L004 or A0A061BI91 | -
cytidine-5'-monophosphate phosphohydrolase (3.1.3.5|3.1.3.91) | CMP(2-) + H2O => cytidine + phosphate | cytosol | 3.1.3.5, 3.1.3.91 | A0A061B9X6 or A0A1V2L2T0 or A0A061ARN1 or A0A1V2LEA2 or A0A1V2L4T7 or A0A061APZ9 or A0A1V2KZU4 or A0A061B5A0 | -
ATP:cytidine 5'-phosphotransferase (2.7.1.48) | ATP(4-) + cytidine => ADP(3-) + CMP(2-) + H+ | cytosol | 2.7.1.48 | A0A1V2LBT0 or A0A1V2LEC1 or A0A061AFC5 or A0A061B530 or A0A061AM21 or A0A1V2L1J5 or A0A1V2LF68 | -
GTP:cytidine 5'-phosphotransferase (2.7.1.48) | cytidine + GTP(4-) => CMP(2-) + GDP(3-) + H+ | cytosol | 2.7.1.48 | A0A1V2LBT0 or A0A1V2LEC1 or A0A061AFC5 or A0A061B530 or A0A061AM21 or A0A1V2L1J5 or A0A1V2LF68 | -
dATP:cytidine 5'-phosphotransferase (2.7.1.48) | cytidine + dATP(4-) => CMP(2-) + dADP(3-) + H+ | cytosol | 2.7.1.48 | A0A1V2LBT0 or A0A1V2LEC1 or A0A061AFC5 or A0A061B530 or A0A061AM21 or A0A1V2L1J5 or A0A1V2LF68 | -
ITP:cytidine 5'-phosphotransferase (2.7.1.48) | cytidine + ITP(4-) => CMP(2-) + H+ + IDP(3-) | cytosol | 2.7.1.48 | A0A1V2LBT0 or A0A1V2LEC1 or A0A061AFC5 or A0A061B530 or A0A061AM21 or A0A1V2L1J5 or A0A1V2LF68 | -
UTP:cytidine 5'-phosphotransferase (2.7.1.48) | cytidine + UTP(4-) => CMP(2-) + H+ + UDP(3-) | cytosol | 2.7.1.48 | A0A1V2LBT0 or A0A1V2LEC1 or A0A061AFC5 or A0A061B530 or A0A061AM21 or A0A1V2L1J5 or A0A1V2LF68 | -
UDP phosphohydrolase (3.6.1.5|3.6.1.6) | H2O + UDP(3-) => H+ + phosphate + UMP(2-) | cytosol | 3.6.1.5, 3.6.1.6 | A0A1V2L5P4 or A0A061BAS0 or A0A061B9N2 or A0A1V2L004 or A0A061BI91 | -
dUTP:cytidine 5'-phosphotransferase (2.7.1.48) | cytidine + dUTP(4-) => CMP(2-) + dUDP(3-) + H+ | cytosol | 2.7.1.48 | A0A1V2LBT0 or A0A1V2LEC1 or A0A061AFC5 or A0A061B530 or A0A061AM21 or A0A1V2L1J5 or A0A1V2LF68 | -
dGTP:cytidine 5'-phosphotransferase (2.7.1.48) | cytidine + dGTP(4-) => CMP(2-) + dGDP(3-) + H+ | cytosol | 2.7.1.48 | A0A1V2LBT0 or A0A1V2LEC1 or A0A061AFC5 or A0A061B530 or A0A061AM21 or A0A1V2L1J5 or A0A1V2LF68 | -
dTTP:cytidine 5'-phosphotransferase (2.7.1.48) | cytidine + dTTP(4-) => CMP(2-) + dTDP(3-) + H+ | cytosol | 2.7.1.48 | A0A1V2LBT0 or A0A1V2LEC1 or A0A061AFC5 or A0A061B530 or A0A061AM21 or A0A1V2L1J5 or A0A1V2LF68 | -
dTDP phosphohydrolase (3.6.1.5) | dTDP(3-) + H2O => dTMP(2-) + H+ + phosphate | cytosol | 3.6.1.5 | A0A061BAS0 or A0A061B9N2 or A0A1V2L004 or A0A061BI91 | -
Cytidine ribohydrolase (3.2.2.8) | cytidine + H2O => cytosine + D-ribose | cytosol | 3.2.2.8 | - | -
Cytosine aminohydrolase (3.5.4.1) | cytosine + H2O + H+ => ammonium + uracil | cytosol | 3.5.4.1 | A0A1V2LAL1 or A0A061ASS1 | -
UMP:diphosphate phospho-D-ribosyltransferase (2.4.2.9) | 5-O-phosphonato-alpha-D-ribofuranosyl diphosphate(5-) + uracil => diphosphate(3-) + UMP(2-) | cytosol | 2.4.2.9 | A0A061AKE9 or A0A1V2LE02 | -
Orotidine-5'-phosphate:diphosphate phospho-D-ribosyl-transferase (2.4.2.10) | orotate + 5-O-phosphonato-alpha-D-ribofuranosyl diphosphate(5-) <=> orotidine 5'-phosphate(3-) + diphosphate(3-) | cytosol | 2.4.2.10 | A0A061AN28 | -
orotidine-5'-phosphate carboxy-lyase (UMP-forming) (4.1.1.23) | H+ + orotidine 5'-phosphate(3-) => CO2 + UMP(2-) | cytosol | 4.1.1.23 | A0A1V2L7Q9 or A0A061BBA5 or P79075 | -
Cytidine aminohydrolase (3.5.4.5) | cytidine + H2O + H+ => ammonium + uridine | cytosol | 3.5.4.5 | A0A061B887 | -
dGTP:uridine 5'-phosphotransferase (2.7.1.48) | dGTP(4-) + uridine => dGDP(3-) + H+ + UMP(2-) | cytosol | 2.7.1.48 | A0A1V2LBT0 or A0A1V2LEC1 or A0A061AFC5 or A0A061B530 or A0A061AM21 or A0A1V2L1J5 or A0A1V2LF68 | -
UTP:uridine 5'-phosphotransferase (2.7.1.48) | uridine + UTP(4-) => H+ + UDP(3-) + UMP(2-) | cytosol | 2.7.1.48 | A0A1V2LBT0 or A0A1V2LEC1 or A0A061AFC5 or A0A061B530 or A0A061AM21 or A0A1V2L1J5 or A0A1V2LF68 | -
dTTP:uridine 5'-phosphotransferase (2.7.1.48) | dTTP(4-) + uridine => dTDP(3-) + H+ + UMP(2-) | cytosol | 2.7.1.48 | A0A1V2LBT0 or A0A1V2LEC1 or A0A061AFC5 or A0A061B530 or A0A061AM21 or A0A1V2L1J5 or A0A1V2LF68 | -
ITP:uridine 5'-phosphotransferase (2.7.1.48) | ITP(4-) + uridine => H+ + IDP(3-) + UMP(2-) | cytosol | 2.7.1.48 | A0A1V2LBT0 or A0A1V2LEC1 or A0A061AFC5 or A0A061B530 or A0A061AM21 or A0A1V2L1J5 or A0A1V2LF68 | -
dATP:uridine 5'-phosphotransferase (2.7.1.48) | dATP(4-) + uridine => dADP(3-) + H+ + UMP(2-) | cytosol | 2.7.1.48 | A0A1V2LBT0 or A0A1V2LEC1 or A0A061AFC5 or A0A061B530 or A0A061AM21 or A0A1V2L1J5 or A0A1V2LF68 | -
ATP:uridine 5'-phosphotransferase (2.7.1.48) | ATP(4-) + uridine => ADP(3-) + H+ + UMP(2-) | cytosol | 2.7.1.48 | A0A1V2LBT0 or A0A1V2LEC1 or A0A061AFC5 or A0A061B530 or A0A061AM21 or A0A1V2L1J5 or A0A1V2LF68 | -
GTP:uridine 5'-phosphotransferase (2.7.1.48) | GTP(4-) + uridine => GDP(3-) + H+ + UMP(2-) | cytosol | 2.7.1.48 | A0A1V2LBT0 or A0A1V2LEC1 or A0A061AFC5 or A0A061B530 or A0A061AM21 or A0A1V2L1J5 or A0A1V2LF68 | -
dTTP nucleotidohydrolase (3.6.1.5) | dTTP(4-) + H2O => dTDP(3-) + H+ + phosphate | cytosol | 3.6.1.5 | A0A061BAS0 or A0A061B9N2 or A0A1V2L004 or A0A061BI91 | -
UTP phosphohydrolase (3.6.1.5|3.6.1.39) | H2O + UTP(4-) => H+ + phosphate + UDP(3-) | cytosol | 3.6.1.5, 3.6.1.39 | A0A061BAS0 or A0A061B9N2 or A0A1V2L004 or A0A061BI91 | -
Uridine triphosphate pyrophosphohydrolase (3.6.1.8|3.6.1.9|3.6.1.19) | H2O + UTP(4-) => H+ + diphosphate(3-) + UMP(2-) | cytosol | 3.6.1.8, 3.6.1.9, 3.6.1.19 | A0A061B0F1 or A0A061AW79 or A0A1V2LD01 | -
UTP:L-glutamine amido-ligase (ADP-forming) (6.3.4.2) | ATP(4-) + L-glutamine zwitterion + H2O + UTP(4-) => ADP(3-) + CTP(4-) + L-glutamate + 2 H+ + phosphate | cytosol | 6.3.4.2 | A0A061BBR7 | -
CDP phosphohydrolase (3.6.1.5) | CTP(4-) + H2O => CDP(3-) + H+ + phosphate | cytosol | 3.6.1.5 | A0A061BAS0 or A0A061B9N2 or A0A1V2L004 or A0A061BI91 | -
HCO3-:L-glutamine amido-ligase (ADP-forming. carbamate-phosphorylating) (6.3.5.5) | 2 ATP(4-) + L-glutamine zwitterion + H2O + hydrogencarbonate => 2 ADP(3-) + carbamoyl phosphate(2-) + L-glutamate + 2 H+ + phosphate | cytosol | 6.3.5.5 | A0A061B6A0 | -
carbamoyl-phosphate:L-aspartate carbamoyltransferase (2.1.3.2) | L-aspartate + carbamoyl phosphate(2-) => N-carbamoyl-L-aspartate(2-) + H+ + phosphate | cytosol | 2.1.3.2 | - | -
(S)-dihydroorotate amidohydrolase (3.5.2.3) | N-carbamoyl-L-aspartate(2-) + H+ <=> (S)-dihydroorotate + H2O | cytosol | 3.5.2.3 | A0A061AWS1 or A0A1V2L204 | -
(S)-dihydroorotate:quinone oxidoreductase (1.3.5.2) | (S)-dihydroorotate [cytosol] + ubiquinone-6 [mitochondrion] => orotate [cytosol] + ubiquinol-6 [mitochondrion] | several | 1.3.5.2 | A0A1V2L845 or A0A061B2T3 | -
HCO3-:L-glutamine amido-ligase (ADP-forming. carbamate-phosphorylating) (6.3.5.5) | 2 ATP(4-) + L-glutamine zwitterion + H2O + hydrogencarbonate => 2 ADP(3-) + carbamoyl phosphate(2-) + L-glutamate + 2 H+ + phosphate | mitochondrion | 6.3.5.5 | - | -
NADPH:oxidized-thioredoxin oxidoreductase (1.8.1.9) | oxidized thioredoxin + NADPH(4-) => reduced thioredoxin + H+ + NADP(3-) | mitochondrion | 1.8.1.9 | - | -
ATP:deoxyuridine 5'-phosphotransferase (2.7.1.21) | 2'-deoxyuridine + ATP(4-) => dUMP(2-) + ADP(3-) + H+ | mitochondrion | 2.7.1.21 | - | -
ATP:thymidine 5'-phosphotransferase (2.7.1.21) | thymidine + ATP(4-) => ADP(3-) + dTMP(2-) + H+ | cytosol | 2.7.1.21, 2.7.1.145 | A0A1V2L0I4 | -
ATP:thymidine 5'-phosphotransferase (2.7.1.21) | thymidine + ATP(4-) => ADP(3-) + dTMP(2-) + H+ | mitochondrion | 2.7.1.21, 2.7.1.145 | - | -
deoxycytidine aminohydrolase (3.5.4.5) | 2'-deoxycytidine + H2O + H+ => 2'-deoxyuridine + ammonium | cytosol | 3.5.4.5 | A0A061B887 | -
deoxyuridine:orthophosphate 2-deoxy-D-ribosyltransferase (2.4.2.1|2.4.2.2|2.4.2.3|2.4.2.4) | 2'-deoxyuridine + phosphate => 2-deoxy-alpha-D-ribose 1-phosphate(2-) + uracil | cytosol | 2.4.2.1, 2.4.2.2, 2.4.2.3, 2.4.2.4 | A0A061BH94 | -
ATP:deoxyuridine 5'-phosphotransferase (2.7.1.21) | ATP(4-) + 2'-deoxyuridine => ADP(3-) + dUMP(2-) + H+ | cytosol | 2.7.1.21 | A0A1V2L0I4 | -